Organism: Duodenibacillus massiliensis, genome GCF_928721995.1 (Betaproteobacteria); 3 of 4 orthologous groups of one pathway present.

- ProB, Glutamate 5-kinase (COG0263; EC 2.7.2.11): NXF97_RS07115 (WP_274955557.1, 374 aa)
  L-glutamate + ATP = L-glutamyl 5-phosphate + ADP
- ProA, Gamma-glutamyl phosphate reductase (COG0014; EC 1.2.1.41): NXF97_RS03700 (WP_022373573.1, 425 aa)
  L-glutamate 5-semialdehyde + phosphate + NADP(+) = L-glutamyl 5-phosphate + NADPH + H(+)
- ProC, Pyrroline-5-carboxylate reductase (COG0345; EC 1.5.1.2): NXF97_RS09775 (WP_074009233.1, 268 aa)
  (1) L-proline + NAD(+) = (S)-1-pyrroline-5-carboxylate + NADH + 2 H(+). (2) L-proline + NADP(+) = (S)-1-pyrroline-5-carboxylate + NADPH + 2 H(+)
Not found in this genome: OCDMu (COG2423)

Pathway or system: Proline biosynthesis.
